# Thiamine metabolism - Homarus americanus (American lobster)
KEGG pathway hame00730
Organism: Homarus americanus (American lobster) (Eukaryotes > Animals > other Arthropods > Crustaceans)
Genes are placed on KEGG's reference pathway by orthology. The organism may not use every step.
Class: Metabolism > Metabolism of cofactors and vitamins

## Reactions
Thiamin monophosphate => Thiamine. Thiamin monophosphate + H2O <=> Thiamine + Orthophosphate (R02135, EC 3.1.3.1, 3.1.3.2). Catalysed by alkaline phosphatase: 121855856, 121861563, 121866455, 121866574, 121867978, 121867979, 121870758, 121874219, 121876620; low molecular weight phosphotyrosine protein phosphatase: 121876617.
Thiamine => Thiamin diphosphate. ATP + Thiamine <=> AMP + Thiamin diphosphate (R00619, EC 2.7.6.2). Catalysed by thiamine pyrophosphokinase: 121871260.
Thiamin diphosphate => Thiamin monophosphate. Thiamin diphosphate + H2O <=> Thiamin monophosphate + Orthophosphate (R00615, EC 3.6.1.15). Catalysed by nucleoside-triphosphatase: 121866383.
Thiamin diphosphate => Thiamin triphosphate. Thiamin diphosphate + ADP <=> Thiamin triphosphate + AMP (R11319, EC 2.7.4.3). Catalysed by adenylate kinase: Ak1 (121867305), Ak2 (121878267).
[Enzyme]-cysteine + L-Cysteine => [Enzyme]-S-sulfanylcysteine. [Enzyme]-cysteine + L-Cysteine <=> [Enzyme]-S-sulfanylcysteine + L-Alanine (R07460, EC 2.8.1.7). Catalysed by cysteine desulfurase: Nfs1 (121856496).
